L-valine degradation in Smittium mucronatum

Class: Amino-acid degradation. Proteins placed by automatic annotation (unreviewed entries).

Member: 3-hydroxyisobutyrate dehydrogenase (EC 1.1.1.31). Genes: AYI68_g2034 (A0A1R0H3Q3)
  3-hydroxy-2-methylpropanoate + NAD(+) = 2-methyl-3-oxopropanoate + NADH + H(+) [RHEA:17681]
